L-leucine biosynthesis in Arenibacter troitsensis

Class: Amino-acid biosynthesis. Proteins placed by automatic annotation (unreviewed entries).

Sub-pathway: L-leucine from 3-methyl-2-oxobutanoate
Step 2 of 4: 3-isopropylmalate dehydratase (EC 4.2.1.33). Genes: leuC (SAMN03080602_01671, A0A1X7JCV8), SAMN03080602_01672 (A0A1X7JDW4)
  (2R,3S)-3-isopropylmalate = (2S)-2-isopropylmalate [RHEA:32287]
Step 3 of 4: 3-isopropylmalate dehydrogenase (EC 1.1.1.85). Genes: leuB (SAMN03080602_01674, A0A1X7JDW7)
  (2R,3S)-3-isopropylmalate + NAD(+) = 4-methyl-2-oxopentanoate + CO2 + NADH [RHEA:32271]
Step 4 of 4: branched-chain-amino-acid transaminase (EC 2.6.1.42). Genes: SAMN03080602_04104 (A0A1X7LCM2)
  L-isoleucine + 2-oxoglutarate = (S)-3-methyl-2-oxopentanoate + L-glutamate [RHEA:24801]
  L-valine + 2-oxoglutarate = 3-methyl-2-oxobutanoate + L-glutamate [RHEA:24813]
  L-leucine + 2-oxoglutarate = 4-methyl-2-oxopentanoate + L-glutamate [RHEA:18321]
